Organism: Kaistella jeonii. Proteins placed by automatic annotation (unreviewed entries).

Member: 6-carboxytetrahydropterin synthase (EC 4.1.2.50). Genes: OA86_12580 (A0A0C1CUS2)
  7,8-dihydroneopterin 3'-triphosphate + H2O = 6-carboxy-5,6,7,8-tetrahydropterin + triphosphate + acetaldehyde + 2 H(+) [RHEA:27966]
Member: 7-carboxy-7-deazaguanine synthase (EC 4.3.99.3). Genes: queE (OA86_06970, A0A0C1D678)
  6-carboxy-5,6,7,8-tetrahydropterin + H(+) = 7-carboxy-7-carbaguanine + NH4(+) [RHEA:27974]

Pathway: 7-cyano-7-deazaguanine biosynthesis (purine metabolism) in Kaistella jeonii.
